# Phytohormone action > salicylic acid > perception and signal transduction

Organism: Chenopodium quinoa
Source: MapMan bin assignment (MapMan store resource 546)

Phytohormone action > salicylic acid > perception and signal transduction > receptor protein (NPR1) (2):
- aur62029042-ra
- aur62033940-ra

Identifier: 11.8.2
Parent bin: Phytohormone action > salicylic acid
Child terms with annotated genes: Phytohormone action > salicylic acid > perception and signal transduction > receptor protein (NPR1) (2)
